Organism: Lupinus albus
Source: MapMan bin assignment (PLAZA 5.0)

Genes assigned to this bin (2):
- Lalb_Chr01g0008001
- Lalb_Chr19g0132271

MapMan bin: Chromatin organisation > DNA methylation > RNA-directed DNA methylation (RdDM) pathway > DNA methylation accessory complex (DDR) > component DRD1
Identifier: 12.5.1.14.1
Parent bin: Chromatin organisation > DNA methylation > RNA-directed DNA methylation (RdDM) pathway > DNA methylation accessory complex (DDR)
